Organism: Xenopus tropicalis

Inferred computationally, by protein orthology, from the curated human pathway; names of forms and residue numbers follow that pathway's proteins.

Steps, following the curated links (steps without a link are placed after those that make their inputs):

Step 1. TTR:RBP:atROL binds to STRA6 receptor
Equation: TTR:RBP4:atROL [extracellular region] + STRA6 [plasma membrane] -> TTR:RBP4:atROL:STRA6 [plasma membrane]
Where:
  TTR:RBP4:atROL = complex of RBP4:atROL, TTR tetramer
  RBP4:atROL = complex of RBP4(19-201), atROL
  atROL = all-trans-retinol
  TTR tetramer = complex of 4 TTR
  TTR:RBP4:atROL:STRA6 = complex of TTR:RBP4:atROL, STRA6
PMID: 17255476, 22665496
Leads to: step 2

Step 2. STRA6 transports atROL from extracellular region to cytosol
Equation: TTR:RBP4:atROL:STRA6 [plasma membrane] -> TTR:RBP4:STRA6 [plasma membrane] + atROL [cytosol]
Where:
  TTR:RBP4:STRA6 = complex of RBP4(19-201), TTR tetramer, STRA6
PMID: 17255476, 19309693, 21774515, 22665496
Leads to: step 4
Leads on, in another pathway, to: ADH1A,1C,4 oxidise atROL to atRAL in vitro; Multiple RDHs convert atROL into atRAL

Step 3. RBP3 regulates the transport of atROL from ROS to RPE
Equation: atROL -> atROL
Compartment: cytosol
Catalyst: RBP3 [extracellular region], retinoid binding
PMID: 2303470, 17222825, 3170584
Leads to: step 4

Step 4. atROL binds RBP1 to form RBP1:atROL
Equation: atROL + RBP1 -> RBP1:atROL
Compartment: cytosol
Where:
  RBP1:atROL = complex of atROL, RBP1
PMID: 11274389
Leads to: step 5

Step 5. LRAT esterifies all-trans-retinol in RPE
Equation: RCOO- [plasma membrane] + RBP1:atROL [cytosol] -> RBP1 [cytosol] + atRE [lipid droplet]
Catalyst: LRAT [endoplasmic reticulum membrane], O-palmitoyltransferase activity (EC 2.3.1)
Where:
  RCOO- = fatty acid anion
  atRE = all-trans-retinyl ester
PMID: 15314061, 21774515, 9920938
Leads to: step 6

Step 6. RPE65 isomero-hydrolyses atREs to 11cROL
Equation: H2O [cytosol] + atRE [lipid droplet] -> RCOO- [lipid droplet] + 11cROL [cytosol] + H+ [cytosol]
Catalyst: rpe65 {N-palmitoyl-L-cysteine at 112} [plasma membrane], all-trans-retinyl-palmitate hydrolase, 11-cis retinol forming activity (EC 3.1.1.64)
Where:
  11cROL = 11-cis-retinol
PMID: 21493626, 19049981
Leads to: step 7

Step 7. 11cROL binds to RLBP1 to form RLBP1:11cROL
Equation: 11cROL + RLBP1 -> RLBP1:11cROL
Compartment: cytosol
Where:
  RLBP1:11cROL = complex of 11cROL, RLBP1
PMID: 9541407, 7929238
Leads to: step 9, step 8

Step 8. RDH10,11 oxidise 11cROL to 11cRAL
Equation: NADP+ + RLBP1:11cROL -> RLBP1:11cRAL + H+ + NADPH
Compartment: cytosol
Catalyst: RDH10 [endoplasmic reticulum membrane], all-trans-retinol dehydrogenase (NADP+) activity (EC 1.1.1.300)
Where:
  RLBP1:11cRAL = complex of 11cRAL, RLBP1
  11cRAL = 11-cis-retinal
PMID: 12036956, 12407145
Leads to: step 10

Step 9. RDH5 oxidises 11cROL to 11cRAL
Equation: RLBP1:11cROL + NAD -> RLBP1:11cRAL + H+ + NADH
Compartment: cytosol
Catalyst: RDH5(1-318)-like Proteins [endoplasmic reticulum membrane], all-trans-retinol dehydrogenase (NAD+) activity (EC 1.1.1.105)
Where:
  RDH5(1-318)-like Proteins = any of RDH5, Homologues of RDH16, rdh16(18-317), Homologues of SDR9C7, DHRS9
  Homologues of RDH16 = any of rdh16.2(1-317), RDH16, rdh7.2(1-317), rdh7(1-317), rdh16.3(1-317)
  Homologues of SDR9C7 = any of rdh16.2(1-313), rdh16(1-313), rdh7.2(1-313), rdh7(1-313), rdh16.3(1-313)
PMID: 10617778, 8884265
Leads to: step 10

Step 10. RLBP1:11cRAL dissociates
Equation: RLBP1:11cRAL -> 11cRAL + RLBP1
Compartment: cytosol
PMID: 3170584, 2542268
Leads to: step 11

Step 11. RBP3 transports 11cRAL to rod photoreceptor outer segment
Equation: 11cRAL -> 11cRAL
Compartment: cytosol
Catalyst: RBP3 [extracellular region], retinoid binding
PMID: 17222825, 3170584, 2542268
Leads to: step 12

Step 12. 11-cis-retinal binds to rhodopsin
Equation: RHO [photoreceptor disc membrane] + 11cRAL [cytosol] -> H2O [cytosol] + 11c-retinyl-RHO (rho) [photoreceptor disc membrane]
Where:
  11c-retinyl-RHO (rho): with N6-(11-cis)-retinylidene-L-lysine at 296
PMID: 12177057, 8105993, 6589631
Follows, from another pathway: PP2A dephosphorylates p-RHO to RHO
Leads to: step 13

Step 13. Rhodopsin activation
Equation: 11c-retinyl-RHO (rho) [photoreceptor disc membrane] + Photon [extracellular region] -> at-retinyl-RHO (rho) [photoreceptor disc membrane]
Where:
  at-retinyl-RHO (rho): with N6-retinylidene-L-lysine at 296
PMID: 6342691, 6288450, 20192770, 5315589, 6589631, 6512705, 1925597, 6679757
Leads on, in another pathway, to: GRK1,4,7 phosphorylate MII to p-MII

Step 14. ABCA4 mediates atRAL transport
Equation: H2O [cytosol] + ATP [cytosol] + atRAL [photoreceptor disc membrane] -> ADP [cytosol] + atRAL [cytosol] + Pi [cytosol]
Catalyst: ABCA4 [photoreceptor disc membrane], retinol transmembrane transporter activity
Where:
  atRAL = all-trans-retinal
PMID: 9490294, 11123914, 10075733

Genes (18): abca4, dhrs9, lrat, rbp1, rbp3, rbp4, rdh10, rdh16, rdh16.2, rdh16.3, rdh5, rdh7, rdh7.2, rho, rlbp1, rpe65, stra6, ttr

Name of the pathway: The canonical retinoid cycle in rods (twilight vision)
Reactome R-XTR-2453902; GO: retinoid metabolic process (GO:0001523)

Parent pathway: Visual phototransduction

PMID: 16688755, 22074927, 21350678, 20188572